DUMP biosynthesis in Thermosulfuriphilus ammonigenes

Class: Pyrimidine metabolism. Proteins placed by automatic annotation (unreviewed entries).

Sub-pathway: dUMP from dCTP (dUTP route)
Step 2 of 2: dUTP diphosphatase (EC 3.6.1.23). Genes: dut (G4V39_04590, A0A6G7PVI0)
  dUTP + H2O = dUMP + diphosphate + H(+) [RHEA:10248]
